Organism: Sphingomonas psychrotolerans. Proteins placed by automatic annotation (unreviewed entries).

Sub-pathway: menaquinol from 1,4-dihydroxy-2-naphthoate
Step 2 of 2: demethylmenaquinone methyltransferase (EC 2.1.1.163); 2-methoxy-6-polyprenyl-1,4-benzoquinol methylase (EC 2.1.1.201). Genes: ubiE (CVN68_22095, A0A2K8MQN4)
  a 2-demethylmenaquinol + S-adenosyl-L-methionine = a menaquinol + S-adenosyl-L-homocysteine + H(+) [RHEA:42640]
  a 2-methoxy-6-(all-trans-polyprenyl)benzene-1,4-diol + S-adenosyl-L-methionine = a 5-methoxy-2-methyl-3-(all-trans-polyprenyl)benzene-1,4-diol + S-adenosyl-L-homocysteine + H(+) [RHEA:28286]

Pathway: menaquinone biosynthesis (quinol/quinone metabolism) in Sphingomonas psychrotolerans.
